Glycerolipid metabolism - Segniliparus rotundus
KEGG pathway srt00561
Organism: Segniliparus rotundus (Prokaryotes > Bacteria > Actinomycetota > Segniliparus)
The steps and any description are KEGG's general ones. This genome's genes are matched to them by orthology.
Class: Metabolism > Lipid metabolism

Reactions
* 1-Acyl-sn-glycerol 3-phosphate => Phosphatidate. Phosphatidate + CoA <=> 1-Acyl-sn-glycerol 3-phosphate + Acyl-CoA (R02241, EC 2.3.1.51). Catalysed by 1-acyl-sn-glycerol-3-phosphate acyltransferase: Srot_1068.
* 1,2-Diacyl-sn-glycerol => Triacylglycerol. Triacylglycerol + CoA <=> 1,2-Diacyl-sn-glycerol + Acyl-CoA (R02251, EC 2.3.1.20). Catalysed by diacylglycerol O-acyltransferase / trehalose O-mycolyltransferase / mycolyltransferase Ag85: Srot_2697, Srot_2698, Srot_2699.
* sn-Glycerol 3-phosphate => Glycerol. sn-Glycerol 3-phosphate + H2O <=> Glycerol + Orthophosphate (R00841, EC 3.1.3.21). Catalysed by glycerol-1-phosphatase: Srot_1562.
* Glycerol => sn-Glycerol 3-phosphate. ATP + Glycerol <=> ADP + sn-Glycerol 3-phosphate (R00847, EC 2.7.1.30). Catalysed by glycerol kinase: Srot_2988.
* Digalactosyl-diacylglycerol => 1,2-Diacyl-3-beta-D-galactosyl-sn-glycerol. Digalactosyl-diacylglycerol + H2O <=> 1,2-Diacyl-3-beta-D-galactosyl-sn-glycerol + D-Galactose (R04470, EC 3.2.1.22). Catalysed by alpha-galactosidase: Srot_2765.
* D-Glyceraldehyde <=> D-Glycerate. D-Glyceraldehyde + NAD+ + H2O <=> D-Glycerate + NADH + H+ (R01752, EC 1.2.1.3). Catalysed by aldehyde dehydrogenase (NAD+): Srot_1892.
* D-Glycerate => 2-Phospho-D-glycerate. D-Glycerate + ATP <=> 2-Phospho-D-glycerate + ADP (R08572, EC 2.7.1.165). Catalysed by glycerate 2-kinase: Srot_2267.
* Glycerol <=> D-Glyceraldehyde. Glycerol + NADP+ <=> D-Glyceraldehyde + NADPH + H+ (R01041, EC 1.1.1.2). Catalysed by alcohol dehydrogenase (NADP+): Srot_1491, Srot_1835.
